One subsystem of EMBL GEMs Enteractinococcus helveticum UASWS1574, a genome-scale metabolic model of Enteractinococcus helveticum UASWS1574: 18 reactions and 16 genes.
The model file names no subsystems; reactions are grouped by the subsystem or pathway that their identifiers have in BiGG, VMH, KEGG or MetaCyc, so a group may be only a fragment of its pathway.

- H2O + (S)-3-Hydroxyisobutyryl-CoA => CoA + H+ + 3-Hydroxy-2-methylpropanoate in the cytosol. 3-hydroxyisobutyryl-CoA hydrolase (EC 3.1.2.4), encoded by WP_043056121.1.
- NAD+ + 3-Hydroxy-2-methylpropanoate => H+ + NADH + (S)-Methylmalonate semialdehyde in the cytosol. 3-hydroxyisobutyrate dehydrogenase (EC 1.1.1.35), encoded by WP_043056079.1 or WP_043056834.1.
- H+ + 2 Pyruvate => (S)-2-Acetolactate + CO2 in the cytosol. Acetolactate synthase (EC 2.2.1.6), encoded by WP_043056963.1 and WP_043056964.1.
- (R)-2,3-Dihydroxy-3-methylbutanoate + NADP+ <=> (S)-2-Acetolactate + H+ + NADPH in the cytosol. Ketol-acid reductoisomerase (2,3-dihydroxy-3-methylbutanoate) (EC 1.1.1.86), encoded by WP_043056962.1.
- O2 + 2 Isobutyryl-CoA => 2 H2O + 2 2-Methylprop-2-enoyl-CoA in the cytosol. Acyl CoA dehydrogenase  isobutyryl CoA (EC 1.3.99.2), encoded by WP_043055724.1 or WP_043058269.1.
- (R)-2,3-Dihydroxy-3-methylbutanoate => 3-Methyl-2-oxobutanoate + H2O in the cytosol. Dihydroxy-acid dehydratase (2,3-dihydroxy-3-methylbutanoate) (EC 4.2.1.9), encoded by WP_043056965.1 or WP_043057317.1.
- 3-Methyl-2-oxobutanoate + Acetyl-CoA + H2O => 3-Carboxy-3-hydroxy-4-methylpentanoate + CoA + H+ in the cytosol. 2-isopropylmalate synthase (EC 2.3.3.13), encoded by WP_067605704.1.
- 2-Isopropylmaleate + H2O <=> 3-Carboxy-3-hydroxy-4-methylpentanoate in the cytosol. 2-isopropylmalate hydratase (EC 4.2.1.33), encoded by WP_043055773.1 and WP_043055793.1.
- 2-Oxoglutarate + L-Valine <=> 3-Methyl-2-oxobutanoate + L-Glutamate in the cytosol. Valine transaminase (EC 2.6.1.6), encoded by WP_043056953.1.
- 2-Oxoglutarate + L-Isoleucine <=> (S)-3-Methyl-2-oxopentanoate + L-Glutamate in the cytosol. Isoleucine transaminase (EC 2.6.1.42), encoded by WP_043056953.1.
- 2-Oxoglutarate + L-Leucine <=> 4-Methyl-2-oxopentanoate + L-Glutamate in the cytosol. Leucine transaminase (EC 2.6.1.67), encoded by WP_043056953.1.
- 3-Carboxy-2-hydroxy-4-methylpentanoate + NAD+ => 3-Carboxy-4-methyl-2-oxopentanoate + H+ + NADH in the cytosol. 3-isopropylmalate dehydrogenase (EC 1.1.1.85), encoded by WP_043056954.1.
- 3-Carboxy-4-methyl-2-oxopentanoate + H+ => 4-Methyl-2-oxopentanoate + CO2 in the cytosol. 2-Oxo-4-methyl-3-carboxypentanoate decarboxylation (EC 1.1.1.85), spontaneous (no gene).
- 3-Carboxy-2-hydroxy-4-methylpentanoate <=> 2-Isopropylmaleate + H2O in the cytosol. 3-isopropylmalate dehydratase (EC 4.2.1.33), encoded by WP_043055773.1 and WP_043055793.1.
- L-Threonine => 2-Oxobutanoate + Ammonium in the cytosol. L-threonine deaminase (EC 4.3.1.19), encoded by WP_043057441.1.
- 2-Oxobutanoate + H+ + Pyruvate => (S)-2-Aceto-2-hydroxybutanoate + CO2 in the cytosol. 2-aceto-2-hydroxybutanoate synthase (EC 2.2.1.6), no gene assigned.
- (S)-2-Aceto-2-hydroxybutanoate + H+ + NADPH <=> (R)-2,3-Dihydroxy-3-methylpentanoate + NADP+ in the cytosol. Ketol-acid reductoisomerase (2-Acetolactate) (EC 1.1.1.86), encoded by WP_043056962.1.
- (R)-2,3-Dihydroxy-3-methylpentanoate => (S)-3-Methyl-2-oxopentanoate + H2O in the cytosol. Dihydroxy-acid dehydratase (2,3-dihydroxy-3-methylpentanoate) (EC 4.2.1.9), encoded by WP_043057317.1.

Subsystem: Valine, leucine, and isoleucine metabolism